Organism: Mesorhizobium plurifarium. Proteins placed by automatic annotation (unreviewed entries).

Sub-pathway: CoA from (R)-pantothenate
Step 1 of 5: pantothenate kinase (EC 2.7.1.33). Genes: coaA (MPL3356_30144, A0A090DRR5)
  (R)-pantothenate + ATP = (R)-4'-phosphopantothenate + ADP + H(+) [RHEA:16373]
Step 3 of 5: phosphopantothenoylcysteine decarboxylase (EC 4.1.1.36); phosphopantothenate--cysteine ligase (CTP) (EC 6.3.2.5). Genes: coaBC (MPL3356_80057, A0A090ED83)
  N-[(R)-4-phosphopantothenoyl]-L-cysteine + H(+) = (R)-4'-phosphopantetheine + CO2 [RHEA:16793]
  (R)-4'-phosphopantothenate + L-cysteine + CTP = N-[(R)-4-phosphopantothenoyl]-L-cysteine + CMP + diphosphate + H(+) [RHEA:19397]
Step 4 of 5: pantetheine-phosphate adenylyltransferase (EC 2.7.7.3). Genes: coaD (MPL3356_160078, A0A090FUB7)
  (R)-4'-phosphopantetheine + ATP + H(+) = 3'-dephospho-CoA + diphosphate [RHEA:19801]
Step 5 of 5: dephospho-CoA kinase (EC 2.7.1.24). Genes: coaE (MPL3356_70120, A0A090EHJ5)
  3'-dephospho-CoA + ATP = ADP + CoA + H(+) [RHEA:18245]

Pathway: coenzyme A biosynthesis (cofactor biosynthesis) in Mesorhizobium plurifarium.
